Organism: Marchantia polymorpha
Source: MapMan bin assignment (PLAZA 5.0)

NADH:cytochrome-b5 reductase (1):
Mapoly0013s0176

Shuttle hemoprotein (2):
Mapoly0153s0009, Mapoly0153s0010

MapMan bin: Cell wall organisation > cutin and suberin > cuticular lipid formation > alkane-forming pathway > CER1-CER3 alkane-forming complex > electron supply module
Identifier: 21.9.1.7.1.3
Parent bin: Cell wall organisation > cutin and suberin > cuticular lipid formation > alkane-forming pathway > CER1-CER3 alkane-forming complex
Child terms with annotated genes: Cell wall organisation > cutin and suberin > cuticular lipid formation > alkane-forming pathway > CER1-CER3 alkane-forming complex > electron supply module > NADH:cytochrome-b5 reductase (CBR) (1); Cell wall organisation > cutin and suberin > cuticular lipid formation > alkane-forming pathway > CER1-CER3 alkane-forming complex > electron supply module > electron shuttle hemoprotein (Cyt-b5) (2)
